Carbohydrate-active enzymes of one genome, by CAZy family (locus or protein name [GenBank protein]).
Glycoside Hydrolases (GH) in 38 proteins; GlycosylTransferases (GT) in 52 proteins; Carbohydrate Esterases (CE) in 10 proteins; Carbohydrate-Binding Modules (CBM) in 8 proteins

GH1
  CPI83_15605 [ATI33314.1]
  CPI83_12990 [ATI32849.1]
GH2
  CPI83_08730 [ATI32134.1]
GH3
  CPI83_23685 [ATI34728.1]
  CPI83_11180 [ATI35842.1]
GH5
  CPI83_16535 [ATI33475.1]
  CPI83_01720 [ATI35656.1]
GH13
  CPI83_10760 [ATI35834.1]
  CPI83_12730 (TreY) [ATI32803.1]
  CPI83_11080 [ATI32529.1]
GH15
  CPI83_25320 (OtsB) [ATI35021.1]
  CPI83_11435 [ATI32591.1]
GH25
  CPI83_00475 [ATI30666.1]
GH39
  CPI83_08770 [ATI32140.1]
  CPI83_08765 [ATI35784.1]
GH43
  CPI83_27555 [ATI36185.1]
GH57
  CPI83_17710 [ATI33681.1]
GH63
  CPI83_00470 [ATI30665.1]
GH71
  CPI83_25245 [ATI35006.1]
GH76
  CPI83_22155 [ATI34460.1]
GH183
  CPI83_02850 [ATI31084.1]
  CPI83_02810 [ATI31076.1]
  CPI83_10995 [ATI32514.1]
GHnc
  CPI83_09500 [ATI32260.1]
  CPI83_09495 [ATI32259.1]
  CPI83_24735 [ATI34910.1]
  CPI83_08965 [ATI32170.1]
  CPI83_07075 [ATI31836.1]
  CPI83_22685 [ATI34554.1]
  CPI83_08815 [ATI32146.1]
  CPI83_18140 [ATI33751.1]
  CPI83_09260 [ATI32220.1]
GHnc+CBM50
  CPI83_02540 [ATI31031.1]
  CPI83_15320 [ATI33267.1]
GT1
  CPI83_16155 [ATI33407.1]
  CPI83_23990 [ATI34781.1]
GT2
  CPI83_24240 [ATI34825.1]
  CPI83_27620 [ATI35415.1]
  CPI83_27665 [ATI35421.1]
  CPI83_17295 [ATI33608.1]
  CPI83_27840 [ATI35451.1]
  CPI83_11705 [ATI32633.1]
  CPI83_22575 [ATI34534.1]
  CPI83_18565 [ATI33823.1]
  CPI83_20140 (MftF) [ATI36041.1]
  CPI83_19950 [ATI34069.1]
  CPI83_22665 [ATI34550.1]
  CPI83_27605 [ATI35413.1]
  CPI83_27635 [ATI36189.1]
GT4
  CPI83_21270 [ATI34298.1]
  CPI83_17715 [ATI33682.1]
  CPI83_23735 [ATI34737.1]
  CPI83_22650 [ATI34547.1]
  CPI83_09455 [ATI32253.1]
  CPI83_22570 [ATI34533.1]
  CPI83_22585 [ATI36087.1]
  CPI83_21095 (MshA) [ATI34266.1]
  CPI83_08785 [ATI32141.1]
  CPI83_15540 [ATI33308.1]
  CPI83_12335 [ATI32735.1]
  CPI83_22640 [ATI34545.1]
  CPI83_20660 [ATI34187.1]
  CPI83_08775 (fragment) [ATI35785.1]
  CPI83_08795 [ATI32142.1]
GT20
  CPI83_24405 [ATI36129.1]
  CPI83_22780 [ATI34572.1]
GT26
  CPI83_22565 [ATI34532.1]
GT28
  CPI83_12500 (MurG) [ATI32763.1]
GT35
  CPI83_10765 [ATI32474.1]
GT39
  CPI83_08380 [ATI32068.1]
GT51
  CPI83_26585 [ATI35235.1]
  CPI83_00970 [ATI30754.1]
  CPI83_00675 [ATI30701.1]
GT53
  CPI83_27770 [ATI35437.1]
  CPI83_12995 [ATI32850.1]
  CPI83_27765 [ATI35436.1]
GT81
  CPI83_09430 [ATI32249.1]
GT85
  CPI83_27730 [ATI36193.1]
GT87
  CPI83_27040 [ATI35317.1]
  CPI83_15040 [ATI33217.1]
  CPI83_20300 [ATI34126.1]
GT89
  CPI83_27825 [ATI35448.1]
GT119
  CPI83_12495 (FtsW) [ATI32762.1]
  CPI83_06400 (FtsW) [ATI31714.1]
  CPI83_28745 [ATI35615.1]
GTnc
  CPI83_22870 [ATI34588.1]
CE1
  CPI83_12080 [ATI35866.1]
  CPI83_27820 [ATI35447.1]
  CPI83_03175 [ATI31142.1]
  CPI83_29065 [ATI36548.1]
  CPI83_27815 [ATI35446.1]
CE4
  CPI83_06450 [ATI31724.1]
CE9
  CPI83_10400 [ATI32412.1]
  CPI83_24490 [ATI34866.1]
CE14
  CPI83_08980 (McA) [ATI35792.1]
  CPI83_09315 (MshB) [ATI32227.1]
CBM48+GH13
  CPI83_10755 [ATI32473.1]
  CPI83_17760 (GlgX) [ATI33691.1]
  CPI83_12735 (GlgX) [ATI32804.1]
  CPI83_12645 (TreZ) [ATI32787.1]
CBM50
  CPI83_23000 [ATI34610.1]
  CPI83_10190 [ATI32373.1]

The entry described above is Rhodococcus sp. H-CA8f.